RNA biosynthesis > RNA polymerase II-dependent transcription > transcription co-activation > MEDIATOR complex > middle module > component MED9
Citrus clementina, MapMan bin assignment (PLAZA 5.0)

Identifier: 15.3.4.4.2.3
Parent bin: RNA biosynthesis > RNA polymerase II-dependent transcription > transcription co-activation > MEDIATOR complex > middle module

Genes assigned to this bin (1):
- LOC18036940 (mediator of RNA polymerase II transcription subunit 9)
